Organism: Citricoccus muralis. Proteins placed by automatic annotation (unreviewed entries).

Sub-pathway: (S)-tetrahydrodipicolinate from L-aspartate
Step 1 of 4: aspartate kinase (EC 2.7.2.4). Genes: C8E99_2163 (A0A3D9LD90)
  L-aspartate + ATP = 4-phospho-L-aspartate + ADP [RHEA:23776]
Step 3 of 4: 4-hydroxy-tetrahydrodipicolinate synthase (EC 4.3.3.7). Genes: dapA (C8E99_0349, A0A3D9LA88), dapA (C8E99_2724, A0A3D9LER5)
  L-aspartate 4-semialdehyde + pyruvate = (2S,4S)-4-hydroxy-2,3,4,5-tetrahydrodipicolinate + H2O + H(+) [RHEA:34171]
Step 4 of 4: 4-hydroxy-tetrahydrodipicolinate reductase (EC 1.17.1.8). Genes: dapB (C8E99_0341, A0A3D9L880)
  (S)-2,3,4,5-tetrahydrodipicolinate + NAD(+) + H2O = (2S,4S)-4-hydroxy-2,3,4,5-tetrahydrodipicolinate + NADH + H(+) [RHEA:35323]
  (S)-2,3,4,5-tetrahydrodipicolinate + NADP(+) + H2O = (2S,4S)-4-hydroxy-2,3,4,5-tetrahydrodipicolinate + NADPH + H(+) [RHEA:35331]

Sub-pathway: DL-2,6-diaminopimelate from (S)-tetrahydrodipicolinate
Step 1 of 1: diaminopimelate dehydrogenase (EC 1.4.1.16). Genes: C8E99_1397 (A0A3D9LD46)
  meso-2,6-diaminopimelate + NADP(+) + H2O = (S)-2-amino-6-oxoheptanedioate + NH4(+) + NADPH + H(+) [RHEA:13561]

Sub-pathway: LL-2,6-diaminopimelate from (S)-tetrahydrodipicolinate (succinylase route)
Step 1 of 3: 2,3,4,5-tetrahydropyridine-2,6-dicarboxylate N-succinyltransferase (EC 2.3.1.117). Genes: dapD (C8E99_1370, A0A3D9LDN0)
  (S)-2,3,4,5-tetrahydrodipicolinate + succinyl-CoA + H2O = (S)-2-succinylamino-6-oxoheptanedioate + CoA [RHEA:17325]

Sub-pathway: DL-2,6-diaminopimelate from LL-2,6-diaminopimelate
Step 1 of 1: diaminopimelate epimerase (EC 5.1.1.7). Genes: dapF (C8E99_0360, A0A3D9LAU6)
  (2S,6S)-2,6-diaminopimelate = meso-2,6-diaminopimelate [RHEA:15393]

Sub-pathway: L-lysine from DL-2,6-diaminopimelate
Step 1 of 1: diaminopimelate decarboxylase (EC 4.1.1.20). Genes: lysA (C8E99_0436, A0A3D9L8H5)
  meso-2,6-diaminopimelate + H(+) = L-lysine + CO2 [RHEA:15101]

Pathway: L-lysine biosynthesis via DAP pathway (amino-acid biosynthesis) in Citricoccus muralis.
